Polypeptide chain elongation in Amycolatopsis thermoflava

Class: Protein biosynthesis. Proteins placed by automatic annotation (unreviewed entries).

Other members. Genes: efp (EDD35_6215, A0A3N2H6P7)
